One subsystem of AGORA2 Proteus mirabilis AOUC 001, a genome-scale metabolic model of Proteus mirabilis AOUC 001, version 2.01: 3 reactions and 3 genes.
Reactions are grouped by the subsystem they have in other AGORA2 strains.

- D-Fructose 1-phosphate <=> Dihydroxyacetone phosphate + D-Glyceraldehyde in the cytoplasm. D-Fructose 1-Phosphate D-Glyceraldehyde-3-Phosphate-Lyase (EC 4.1.2.13), encoded by Proteus_mirabilis_AOUC_001__.RAST.CDS.3107.
- D-glucose <=> D-Fructose in the cytoplasm. xylose isomerase (EC 5.3.1.5), encoded by Proteus_mirabilis_AOUC_001__.RAST.CDS.1882.
- ATP + D-Fructose => ADP + D-Fructose 6-phosphate + H+ in the cytoplasm. Hexokinase (D-Fructose:ATP) (EC 2.7.1.1, 2.7.1.4), encoded by Proteus_mirabilis_AOUC_001__.RAST.CDS.777.

Genes: Proteus_mirabilis_AOUC_001__.RAST.CDS.3107, Proteus_mirabilis_AOUC_001__.RAST.CDS.777, Proteus_mirabilis_AOUC_001__.RAST.CDS.1882

Subsystem: Fructose and mannose metabolism